Organism: Trochodendron aralioides
Source: MapMan bin assignment (PLAZA 5.0)

Genes assigned to this bin (2):
- TAR374G0643
- TAR622G0763

MapMan bin: RNA biosynthesis > RNA polymerase II-dependent transcription > transcription elongation > PAF1C transcription initiation and elongation complex > component VIP4/LEO1
Identifier: 15.3.5.1.2
Parent bin: RNA biosynthesis > RNA polymerase II-dependent transcription > transcription elongation > PAF1C transcription initiation and elongation complex
